Transport, Outer Membrane Porin in Brevibacillus massiliensis
Subsystem of EMBL GEMs Brevibacillus massiliensis, a genome-scale metabolic model of Brevibacillus massiliensis. It holds 86 reactions and 1 gene.
The model file names no subsystems; reactions are grouped by the subsystem or pathway that their identifiers have in BiGG, VMH, KEGG or MetaCyc, so a group may be only a fragment of its pathway.

1. 23cAMP transport via diffusion (extracellular to periplasm)
   2',3'-Cyclic AMP [extracellular space] <=> 2',3'-Cyclic AMP [periplasm]

2. 23cCMP transport via diffusion (extracellular to periplasm)
   2',3'-Cyclic CMP [extracellular space] <=> 2',3'-Cyclic CMP [periplasm]

3. 23cGMP transport via diffusion (extracellular to periplasm)
   2',3'-Cyclic GMP [extracellular space] <=> 2',3'-Cyclic GMP [periplasm]

4. 23cUMP transport via diffusion (extracellular to periplasm)
   2',3'-Cyclic UMP [extracellular space] <=> 2',3'-Cyclic UMP [periplasm]

5. 3 hydroxyphenylacetic acid transport via diffusion extracellular to periplasm
   3 Hydroxyphenylacetic acid [extracellular space] <=> 3 Hydroxyphenylacetic acid [periplasm]

6. LalaDgluMdapDala (pentapeptide) transport via diffusion (extracellular to periplasm)
   L-alanine-D-glutamate-meso-2,6-diaminoheptanedioate-D-alanine [extracellular space] <=> L-alanine-D-glutamate-meso-2,6-diaminoheptanedioate-D-alanine [periplasm]

7. Acetoacetate transport via diffusion (extracellular to periplasm)
   Acetoacetate [extracellular space] <=> Acetoacetate [periplasm]

8. Acetate transport via diffusion (extracellular to periplasm)
   Acetate [extracellular space] <=> Acetate [periplasm]
   Genes: WP_019121542.1

9. Agmatine transport via diffusion (extracellular to periplasm)
   Agmatine [extracellular space] <=> Agmatine [periplasm]

10. Alpha-ketoglutarate transport via diffusion (extracellular to periplasm)
   2-Oxoglutarate [extracellular space] <=> 2-Oxoglutarate [periplasm]

11. L-alanine transport via diffusion (extracellular to periplasm)
   L-Alanine [extracellular space] <=> L-Alanine [periplasm]

12. GlcNAc-anhMurNAc transport via diffusion (extracellular to periplasm)
   N-Acetyl-D-glucosamine(anhydrous)N-Acetylmuramic acid [extracellular space] <=> N-Acetyl-D-glucosamine(anhydrous)N-Acetylmuramic acid [periplasm]

13. L-arabinose transport via diffusion (extracellular to periplasm)
   L-Arabinose [extracellular space] <=> L-Arabinose [periplasm]

14. L-arginine transport via diffusion (extracellular to periplasm)
   L-Arginine [extracellular space] <=> L-Arginine [periplasm]

15. L-aspartate transport via diffusion (extracellular to periplasm)
   L-Aspartate [extracellular space] <=> L-Aspartate [periplasm]

16. Beta-alanine transport via diffusion (extracellular to periplasm)
   Beta-Alanine [extracellular space] <=> Beta-Alanine [periplasm]

17. Butanesulfonate transport via diffusion (extracellular to periplasm)
   Butanesulfonate [extracellular space] <=> Butanesulfonate [periplasm]
   Genes: WP_019121542.1

18. Butyrate transport via diffusion (extracellular to periplasm)
   Butyrate (n-C4:0) [extracellular space] <=> Butyrate (n-C4:0) [periplasm]
   Genes: WP_019121542.1

19. Calcium (Ca+2) transport via diffusion (extracellular to periplasm), EC 3.6.3.8
   Calcium [extracellular space] <=> Calcium [periplasm]
   Genes: WP_019121542.1

20. Cadmium (Cd+2) transport via diffusion (extracellular to periplasm)
   Cadmium [extracellular space] <=> Cadmium [periplasm]
   Genes: WP_019121542.1

21. L-Cysteinylglycine transport via diffusion (extracellular to periplasm)
   Cys-Gly [extracellular space] <=> Cys-Gly [periplasm]

22. Chloride (Cl-1) transport via diffusion (extracellular to periplasm)
   Chloride [extracellular space] <=> Chloride [periplasm]
   Genes: WP_019121542.1

23. CO2 transport via diffusion (extracellular to periplasm)
   CO2 [extracellular space] <=> CO2 [periplasm]
   Genes: WP_019121542.1

24. Cobalt (Co+2) transport via diffusion (extracellular to periplasm)
   Co2+ [extracellular space] <=> Co2+ [periplasm]
   Genes: WP_019121542.1

25. L-carnitine transport via diffusion (extracellular to periplasm)
   L-Carnitine [extracellular space] <=> L-Carnitine [periplasm]

26. Copper (Cu+2) transport via diffusion (extracellular to periplasm)
   Cu2+ [extracellular space] <=> Cu2+ [periplasm]
   Genes: WP_019121542.1

27. Copper (Cu+1) transport via diffusion (extracellular to periplasm)
   Cu+ [extracellular space] <=> Cu+ [periplasm]
   Genes: WP_019121542.1

28. Cytidine transport via diffusion (extracellular to periplasm)
   Cytidine [extracellular space] <=> Cytidine [periplasm]

29. Decanoate transport via diffusion (extracellular to periplasm)
   Decanoate (n-C10:0) [extracellular space] <=> Decanoate (n-C10:0) [periplasm]

30. D-serine transport via diffusion (extracellular to periplasm)
   D-Serine [extracellular space] <=> D-Serine [periplasm]

31. Ethanesulfonate transport via diffusion (extracellular to periplasm)
   Ethanesulfonate [extracellular space] <=> Ethanesulfonate [periplasm]
   Genes: WP_019121542.1

32. Ethanol transport via diffusion (extracellular to periplasm)
   Ethanol [extracellular space] <=> Ethanol [periplasm]
   Genes: WP_019121542.1

33. Iron (II) transport via diffusion (extracellular to periplasm)
   Fe2+ [extracellular space] <=> Fe2+ [periplasm]
   Genes: WP_019121542.1

34. Iron (III) transport via diffusion (extracellular to periplasm)
   Fe3+ [extracellular space] <=> Fe3+ [periplasm]
   Genes: WP_019121542.1

35. Formate transport via diffusion (extracellular to periplasm)
   Formate [extracellular space] <=> Formate [periplasm]
   Genes: WP_019121542.1

36. L-galactonate transport via diffusion (extracellular to periplasm)
   L-Galactonate [extracellular space] <=> L-Galactonate [periplasm]

37. D-galactonate transport via diffusion (extracellular to periplasm)
   D-Galactonate [extracellular space] <=> D-Galactonate [periplasm]

38. D-galacturonate transport via diffusion (extracellular to periplasm)
   D-Galacturonate [extracellular space] <=> D-Galacturonate [periplasm]
   Genes: WP_019121542.1

39. D-glucarate transport via diffusion (extracellular to periplasm)
   D-Glucarate [extracellular space] <=> D-Glucarate [periplasm]

40. D-glucuronat transport via diffusion (extracellular to periplasm)
   D-Glucuronate [extracellular space] <=> D-Glucuronate [periplasm]
   Genes: WP_019121542.1

41. Glycine betaine transport via diffusion (extracellular to periplasm)
   Glycine betaine [extracellular space] <=> Glycine betaine [periplasm]

42. Glycerol transport via diffusion (extracellular to periplasm)
   Glycerol [extracellular space] <=> Glycerol [periplasm]
   Genes: WP_019121542.1

43. Glycine transport via diffusion (extracellular to periplasm)
   Glycine [extracellular space] <=> Glycine [periplasm]

44. Guanosine transport via diffusion (extracellular to periplasm)
   Guanosine [extracellular space] <=> Guanosine [periplasm]

45. H2O transport via diffusion (extracellular to periplasm)
   H2O [extracellular space] <=> H2O [periplasm]
   Genes: WP_019121542.1 (can also be spontaneous)

46. Hydrogen transport via diffusion (extracellular to periplasm)
   H2 [extracellular space] <=> H2 [periplasm]
   Genes: WP_019121542.1

47. 3-hydroxycinnamic acid transport via diffusion (extracellular to periplasm)
   3-hydroxycinnamic acid [extracellular space] <=> 3-hydroxycinnamic acid [periplasm]

48. Mercury (Hg+2) transport via diffusion (extracellular to periplasm)
   Hg2+ [extracellular space] <=> Hg2+ [periplasm]

49. 3-(3-hydroxyphenyl)propionate transport via diffusion (extracellular to periplasm)
   3-(3-hydroxy-phenyl)propionate [extracellular space] <=> 3-(3-hydroxy-phenyl)propionate [periplasm]

50. Proton transport via diffusion (extracellular to periplasm)
   H+ [extracellular space] <=> H+ [periplasm]
   Genes: WP_019121542.1

51. Hypoxanthine transport via diffusion (extracellular to periplasm)
   Hypoxanthine [extracellular space] <=> Hypoxanthine [periplasm]
   Genes: WP_019121542.1

52. L-isoleucine transport via diffusion (extracellular to periplasm)
   L-Isoleucine [extracellular space] <=> L-Isoleucine [periplasm]
   Genes: WP_019121542.1

53. Isethionate transport via diffusion (extracellular to periplasm)
   Isethionic acid [extracellular space] <=> Isethionic acid [periplasm]
   Genes: WP_019121542.1

54. L-leucine transport via diffusion (extracellular to periplasm)
   L-Leucine [extracellular space] <=> L-Leucine [periplasm]
   Genes: WP_019121542.1

55. L-lysine transport via diffusion (extracellular to periplasm)
   L-Lysine [extracellular space] <=> L-Lysine [periplasm]
   Genes: WP_019121542.1

56. Melibiose transport via diffusion (extracellular to periplasm)
   Melibiose [extracellular space] <=> Melibiose [periplasm]

57. Methanol transport via diffusion (extracellular to periplasm)
   Methanol [extracellular space] <=> Methanol [periplasm]
   Genes: WP_019121542.1

58. Magnesium (Mg+2) transport via diffusion (extracellular to periplasm)
   Magnesium [extracellular space] <=> Magnesium [periplasm]
   Genes: WP_019121542.1

59. Manganese (Mn+2) transport via diffusion (extracellular to periplasm)
   Mn2+ [extracellular space] <=> Mn2+ [periplasm]
   Genes: WP_019121542.1

60. Molybdate transport via diffusion (extracellular to periplasm)
   Molybdate [extracellular space] <=> Molybdate [periplasm]
   Genes: WP_019121542.1

61. Methanesulfonate transport via diffusion (extracellular to periplasm)
   Methanesulfonate [extracellular space] <=> Methanesulfonate [periplasm]
   Genes: WP_019121542.1

62. Sodium transport via diffusion (extracellular to periplasm)
   Sodium [extracellular space] <=> Sodium [periplasm]
   Genes: WP_019121542.1

63. Ammonia transport via diffusion (extracellular to periplasm)
   Ammonium [extracellular space] <=> Ammonium [periplasm]
   Genes: WP_019121542.1 (can also be spontaneous)

64. Nickel transport via diffusion (extracellular to periplasm)
   Nickel [extracellular space] <=> Nickel [periplasm]
   Genes: WP_019121542.1

65. Nitrite transport via diffusion (extracellular to periplasm)
   Nitrite [extracellular space] <=> Nitrite [periplasm]
   Genes: WP_019121542.1

66. Nitrate transport via diffusion (extracellular to periplasm)
   Nitrate [extracellular space] <=> Nitrate [periplasm]
   Genes: WP_019121542.1

67. Octanoate transport via diffusion (extracellular to periplasm)
   Octanoate (n-C8:0) [extracellular space] <=> Octanoate (n-C8:0) [periplasm]

68. L-phenylalanine transport via diffusion (extracellular to periplasm)
   L-Phenylalanine [extracellular space] <=> L-Phenylalanine [periplasm]

69. Phosphate transport via diffusion (extracellular to periplasm)
   Phosphate [extracellular space] <=> Phosphate [periplasm]
   Genes: WP_019121542.1

70. Propionate transport via diffusion
   Propionate (n-C3:0) [extracellular space] <=> Propionate (n-C3:0) [periplasm]
   Genes: WP_019121542.1

71. L-Prolinylglycine transport via diffusion (extracellular to periplasm)
   L-Prolinylglycine [extracellular space] <=> L-Prolinylglycine [periplasm]

72. Putrescine transport via diffusion (extracellular to periplasm)
   Putrescine [extracellular space] <=> Putrescine [periplasm]

73. Pyruvate transport via diffusion (extracellular to periplasm)
   Pyruvate [extracellular space] <=> Pyruvate [periplasm]
   Genes: WP_019121542.1

74. Ribose transport via diffusion (extracellular to periplasm)
   D-Ribose [extracellular space] <=> D-Ribose [periplasm]

75. Shikimate transport via diffusion (extracellular to periplasm)
   Shikimate [extracellular space] <=> Shikimate [periplasm]

76. Sulfite transport via diffusion (extracellular to periplasm)
   Sulfite [extracellular space] <=> Sulfite [periplasm]
   Genes: WP_019121542.1

77. Sulfate transport via diffusion (extracellular to periplasm)
   Sulfate [extracellular space] <=> Sulfate [periplasm]
   Genes: WP_019121542.1

78. Spermidine transport via diffusion (extracellular to periplasm)
   Spermidine [extracellular space] <=> Spermidine [periplasm]

79. Sulfoaceate transport via diffusion (extracellular to periplasm)
   Sulfoacetate [extracellular space] <=> Sulfoacetate [periplasm]
   Genes: WP_019121542.1

80. Taurine transport via diffusion (extracellular to periplasm)
   Taurine [extracellular space] <=> Taurine [periplasm]
   Genes: WP_019121542.1

81. L-threonine transport via diffusion (extracellular to periplasm)
   L-Threonine [extracellular space] <=> L-Threonine [periplasm]

82. L-tryptophan transport via diffusion (extracellular to periplasm)
   L-Tryptophan [extracellular space] <=> L-Tryptophan [periplasm]

83. Thiosulfate transport via diffusion (extracellular to periplasm)
   Thiosulfate [extracellular space] <=> Thiosulfate [periplasm]
   Genes: WP_019121542.1

84. L-valine transport via diffusion (extracellular to periplasm)
   L-Valine [extracellular space] <=> L-Valine [periplasm]
   Genes: WP_019121542.1

85. L-xylulose transport via diffusion (extracellular to periplasm)
   L-Xylulose [extracellular space] <=> L-Xylulose [periplasm]

86. Zinc (Zn+2) transport via diffusion (extracellular to periplasm)
   Zinc [extracellular space] <=> Zinc [periplasm]
   Genes: WP_019121542.1